A KEGG organism pathway
Organism: Klebsiella ornithinolytica S12 (Prokaryotes > Bacteria > Enterobacteria > Klebsiella)
Derived from the reference map by orthology, which does not show that the pathway is active here.

Reaction sequence 1:
1) UDP-N-acetyl-alpha-D-glucosamine => UDP-3-O-(3-hydroxytetradecanoyl)-N-acetylglucosamine. (3R)-3-Hydroxytetradecanoyl-[acyl-carrier protein] + UDP-N-acetyl-alpha-D-glucosamine <=> Acyl-carrier protein + UDP-3-O-(3-hydroxytetradecanoyl)-N-acetylglucosamine (R04567, EC 2.3.1.129). Catalysed by UDP-N-acetylglucosamine acyltransferase: TE10_06715.
2) UDP-3-O-(3-hydroxytetradecanoyl)-N-acetylglucosamine => UDP-3-O-(3-hydroxytetradecanoyl)-D-glucosamine. UDP-3-O-(3-hydroxytetradecanoyl)-N-acetylglucosamine + H2O <=> UDP-3-O-(3-hydroxytetradecanoyl)-D-glucosamine + Acetate (R04587, EC 3.5.1.108). Catalysed by UDP-3-O-[3-hydroxymyristoyl] N-acetylglucosamine deacetylase: lpxC (TE10_06250).
3) UDP-3-O-(3-hydroxytetradecanoyl)-D-glucosamine => UDP-2,3-bis(3-hydroxytetradecanoyl)glucosamine. UDP-3-O-(3-hydroxytetradecanoyl)-D-glucosamine + (3R)-3-Hydroxytetradecanoyl-[acyl-carrier protein] <=> UDP-2,3-bis(3-hydroxytetradecanoyl)glucosamine + Acyl-carrier protein (R04550, EC 2.3.1.191). Catalysed by UDP-3-O-[3-hydroxymyristoyl] glucosamine N-acyltransferase: lpxD (TE10_06705).
4) UDP-2,3-bis(3-hydroxytetradecanoyl)glucosamine => Lipid X. UDP-2,3-bis(3-hydroxytetradecanoyl)glucosamine + H2O <=> UMP + Lipid X (R04549, EC 3.6.1.54). Catalysed by UDP-2,3-diacylglucosamine hydrolase: TE10_08160.
5) UDP-2,3-bis(3-hydroxytetradecanoyl)glucosamine + Lipid X => Lipid A disaccharide. UDP-2,3-bis(3-hydroxytetradecanoyl)glucosamine + Lipid X <=> UDP + Lipid A disaccharide (R04606, EC 2.4.1.182). Catalysed by lipid-A-disaccharide synthase: lpxB (TE10_06720).
6) Lipid A disaccharide => 2,3,2'3'-Tetrakis(3-hydroxytetradecanoyl)-D-glucosaminyl-1,6-beta-D-glucosamine 1,4'-bisphosphate. ATP + Lipid A disaccharide <=> ADP + 2,3,2'3'-Tetrakis(3-hydroxytetradecanoyl)-D-glucosaminyl-1,6-beta-D-glucosamine 1,4'-bisphosphate (R04657, EC 2.7.1.130). Catalysed by tetraacyldisaccharide 4'-kinase: lpxK (TE10_10440).
7) 2,3,2'3'-Tetrakis(3-hydroxytetradecanoyl)-D-glucosaminyl-1,6-beta-D-glucosamine 1,4'-bisphosphate => 3-Deoxy-D-manno-octulosonyl-lipid IV(A). 2,3,2'3'-Tetrakis(3-hydroxytetradecanoyl)-D-glucosaminyl-1,6-beta-D-glucosamine 1,4'-bisphosphate + CMP-3-deoxy-D-manno-octulosonate <=> 3-Deoxy-D-manno-octulosonyl-lipid IV(A) + CMP (R04658, EC 2.4.99.12). Catalysed by 3-deoxy-D-manno-octulosonic-acid transferase: TE10_01565.
8) 3-Deoxy-D-manno-octulosonyl-lipid IV(A) => KDO2-lipid IVA. 3-Deoxy-D-manno-octulosonyl-lipid IV(A) + CMP-3-deoxy-D-manno-octulosonate <=> KDO2-lipid IVA + CMP (R05074, EC 2.4.99.13). Catalysed by 3-deoxy-D-manno-octulosonic-acid transferase: TE10_01565.
9) KDO2-lipid IVA => Lauroyl-KDO2-lipid IV(A). Dodecanoyl-[acyl-carrier protein] + KDO2-lipid IVA <=> Lauroyl-KDO2-lipid IV(A) + Acyl-carrier protein (R05146, EC 2.3.1.241). Catalysed by Kdo2-lipid IVA lauroyltransferase/acyltransferase: TE10_08310, TE10_11245.
10) Lauroyl-KDO2-lipid IV(A) => KDO2-lipid A. Tetradecanoyl-[acp] + Lauroyl-KDO2-lipid IV(A) <=> KDO2-lipid A + Acyl-carrier protein (R05075, EC 2.3.1.243). Catalysed by lauroyl-Kdo2-lipid IVA myristoyltransferase: TE10_18385.

Further reactions:
  1-Dephospho-KDO2-lipid A => 1-PEtN-KDO2-lipid A. Phosphatidylethanolamine + 1-Dephospho-KDO2-lipid A <=> Diacylglycerol + 1-PEtN-KDO2-lipid A (R12202, EC 2.7.8.43). Catalysed by lipid A ethanolaminephosphotransferase: TE10_09765.
  Undecaprenyl phosphate alpha-L-Ara4N + 2,3,2'3'-Tetrakis(3-hydroxytetradecanoyl)-D-glucosaminyl-1,6-beta-D-glucosamine 1,4'-bisphosphate => Lipid IIA. Undecaprenyl phosphate alpha-L-Ara4N + 2,3,2'3'-Tetrakis(3-hydroxytetradecanoyl)-D-glucosaminyl-1,6-beta-D-glucosamine 1,4'-bisphosphate <=> Lipid IIA + di-trans,poly-cis-Undecaprenyl phosphate (R09773, EC 2.4.2.43). Catalysed by 4-amino-4-deoxy-L-arabinose transferase: arnT (TE10_00860).
  Lipid IIA => Lipid IIB. Palmitoylphosphatidylcholine + Lipid IIA <=> 2-Acyl-sn-glycero-3-phosphocholine + Lipid IIB (R12206, EC 2.3.1.251). Catalysed by lipid IVA palmitoyltransferase: TE10_09090, TE10_18860.
  2,3,2'3'-Tetrakis(3-hydroxytetradecanoyl)-D-glucosaminyl-1,6-beta-D-glucosamine 1,4'-bisphosphate => Lipid IVB. Palmitoylphosphatidylcholine + 2,3,2'3'-Tetrakis(3-hydroxytetradecanoyl)-D-glucosaminyl-1,6-beta-D-glucosamine 1,4'-bisphosphate <=> 2-Acyl-sn-glycero-3-phosphocholine + Lipid IVB (R12187, EC 2.3.1.251). Catalysed by lipid IVA palmitoyltransferase: TE10_09090, TE10_18860.
  Undecaprenyl phosphate alpha-L-Ara4N + Lipid IVB => Lipid IIB. Undecaprenyl phosphate alpha-L-Ara4N + Lipid IVB <=> Lipid IIB + di-trans,poly-cis-Undecaprenyl phosphate (R12207, EC 2.4.2.43). Catalysed by 4-amino-4-deoxy-L-arabinose transferase: arnT.
  Deacyl-lipid IVA => Deacyl-lipid IVB. Palmitoylphosphatidylcholine + Deacyl-lipid IVA <=> 2-Acyl-sn-glycero-3-phosphocholine + Deacyl-lipid IVB (R12200, EC 2.3.1.251). Catalysed by lipid IVA palmitoyltransferase: TE10_09090, TE10_18860.
  KDO2-lipid IVA => (9Z)-Hexadec-9-enoyl-KDO2-lipid IV(A). Hexadecenoyl-[acyl-carrier protein] + KDO2-lipid IVA <=> (9Z)-Hexadec-9-enoyl-KDO2-lipid IV(A) + Acyl-carrier protein (R10906, EC 2.3.1.242). Catalysed by KDO2-lipid IV(A) palmitoleoyltransferase: TE10_11765.
  (9Z)-Hexadec-9-enoyl-KDO2-lipid IV(A) => Palmitoleoyl-myristoyl-KDO2-lipid A. Tetradecanoyl-[acp] + (9Z)-Hexadec-9-enoyl-KDO2-lipid IV(A) <=> Palmitoleoyl-myristoyl-KDO2-lipid A + Acyl-carrier protein (R12197, EC 2.3.1.243). Catalysed by lauroyl-Kdo2-lipid IVA myristoyltransferase: TE10_18385.
  Undecaprenyl phosphate alpha-L-Ara4N + KDO2-lipid A => alpha-Kdo-(2->4)-alpha-Kdo-(2->6)-[4-P-L-Ara4N]-lipid A. KDO2-lipid A + Undecaprenyl phosphate alpha-L-Ara4N <=> alpha-Kdo-(2->4)-alpha-Kdo-(2->6)-[4-P-L-Ara4N]-lipid A + di-trans,poly-cis-Undecaprenyl phosphate (R09781, EC 2.4.2.43). Catalysed by 4-amino-4-deoxy-L-arabinose transferase: arnT.
  KDO2-lipid A => KDO2-lipid A 1-diphosphate. di-trans,poly-cis-Undecaprenyl diphosphate + KDO2-lipid A <=> di-trans,poly-cis-Undecaprenyl phosphate + KDO2-lipid A 1-diphosphate (R11186, EC 2.7.4.29). Catalysed by Kdo2-lipid A phosphotransferase: TE10_19890.
  KDO2-lipid A => PEtN-KDO2-lipid A. Phosphatidylethanolamine + KDO2-lipid A <=> 1,2-Diacyl-sn-glycerol + PEtN-KDO2-lipid A (R11204, EC 2.7.8.42). Catalysed by KDO II ethanolaminephosphotransferase: TE10_01155.
  KDO2-lipid A => KDO2-lipid A 1-(2-aminoethyl diphosphate). Phosphatidylethanolamine + KDO2-lipid A <=> Diacylglycerol + KDO2-lipid A 1-(2-aminoethyl diphosphate) (R11555, EC 2.7.8.43). Catalysed by lipid A ethanolaminephosphotransferase: TE10_09765.
  KDO2-lipid A 1-(2-aminoethyl diphosphate) => KDO2-lipid A 1,4'-bis(2-aminoethyl diphosphate). Phosphatidylethanolamine + KDO2-lipid A 1-(2-aminoethyl diphosphate) <=> Diacylglycerol + KDO2-lipid A 1,4'-bis(2-aminoethyl diphosphate) (R11557, EC 2.7.8.43). Catalysed by lipid A ethanolaminephosphotransferase: TE10_09765.
  KDO2-lipid A => C16-KDO2-lipid A. Palmitoylphosphatidylcholine + KDO2-lipid A <=> 2-Acyl-sn-glycero-3-phosphocholine + C16-KDO2-lipid A (R12211, EC 2.3.1.251). Catalysed by lipid IVA palmitoyltransferase: TE10_09090, TE10_18860.
  Octadecanoyl-[acyl-carrier protein] + H. pylori KDO2-lipid IVA <=> Stearoyl-KDO2-lipid IVA + Acyl-carrier protein (R12193, EC 2.3.1.-). Catalysed by Kdo2-lipid IVA lauroyltransferase/acyltransferase: TE10_08310, TE10_11245.
  3-Deoxy-D-manno-octulosonyl-lipid IV(A) + CMP-3-deoxy-D-manno-octulosonate <=> Di[3-deoxy-D-manno-octulosonyl]-lipid IV(A) + CMP (R06285, EC 2.4.99.13). Catalysed by 3-deoxy-D-manno-octulosonic-acid transferase: TE10_01565.

Other genes on the map:
  TE10_01520: ADP-heptose--LPS heptosyltransferase [K02841; EC 2.4.99.23]
  TE10_01515: ADP-heptose--LPS heptosyltransferase [K02843; EC 2.4.99.24]
  TE10_01545: glycosyl transferase family 9 [K02849; EC 2.4.99.25]
  TE10_01560: glycosyl transferase [K19354; EC 2.4.1.-]
  TE10_01550: glycosyl transferase family 1 [K02844; EC 2.4.1.-]

Compounds on the reference map, across all species:
UDP-N-acetyl-alpha-D-glucosamine; D-Ribulose 5-phosphate; Acyl-carrier protein; D-Arabinose 5-phosphate; 3-Deoxy-D-manno-octulosonate; Octadecanoyl-[acyl-carrier protein]; CMP-3-deoxy-D-manno-octulosonate; 3-Deoxy-D-manno-octulosonate 8-phosphate; UDP-2,3-bis(3-hydroxytetradecanoyl)glucosamine; UDP-3-O-(3-hydroxytetradecanoyl)-N-acetylglucosamine; Lipid X; 2,3,2'3'-Tetrakis(3-hydroxytetradecanoyl)-D-glucosaminyl-1,6-beta-D-glucosamine 1,4'-bisphosphate; Lipid A disaccharide; Dodecanoyl-[acyl-carrier protein]; Sedoheptulose 7-phosphate; Tetradecanoyl-[acp]; UDP-3-O-(3-hydroxytetradecanoyl)-D-glucosamine; 3-Deoxy-D-manno-octulosonyl-lipid IV(A); KDO2-lipid IVA; KDO2-lipid A; Lauroyl-KDO2-lipid IV(A); ADP-D-glycero-beta-D-manno-heptose; ADP-L-glycero-beta-D-manno-heptose; D-glycero-beta-D-manno-Heptose 7-phosphate; D-glycero-beta-D-manno-Heptose 1-phosphate; D-glycero-beta-D-manno-Heptose 1,7-bisphosphate; 4-O-Phospho-alpha-Kdo-(2->6)-lipid IVA; D-glycero-alpha-D-manno-Heptose 7-phosphate; D-glycero-alpha-D-manno-Heptose 1,7-bisphosphate; D-glycero-alpha-D-manno-Heptose 1-phosphate; GDP-D-glycero-alpha-D-manno-heptose; Lipid IIA; alpha-Kdo-(2->4)-alpha-Kdo-(2->6)-[4-P-L-Ara4N]-lipid A; (9Z)-Hexadec-9-enoyl-KDO2-lipid IV(A); KDO2-lipid A 1-diphosphate; PEtN-KDO2-lipid A; KDO2-lipid A 1-(2-aminoethyl diphosphate); KDO2-lipid A 1,4'-bis(2-aminoethyl diphosphate); Lipid IVB; Deacyl-lipid IVB; Deacyl-lipid IVA; H. pylori KDO2-lipid A; Palmitoleoyl-myristoyl-KDO2-lipid A; 3'-O-Deacylated KDO2-lipid A; C16-KDO2-lipid A; 1-Dephospho-KDO2-lipid A; 1-PEtN-KDO2-lipid A; 1-PEtN-KDO-lipid A; 4'-Dephosphorylated 1-PEtN-KDO-lipid A; H. pylori KDO-lipid A; Stearoyl-KDO2-lipid IVA; Lipid IIB; (S)-2-Hydroxymyristate-modified lipid A; H. pylori KDO2-lipid IVA

This pathway is Lipopolysaccharide biosynthesis - Klebsiella ornithinolytica S12.
KEGG pathway ron00540
Class: Metabolism > Glycan biosynthesis and metabolism

Lipopolysaccharide (LPS) is the major component of the outer membrane of Gram-negative bacteria consisting of three domains: a hydrophobic anchor called lipid A, a non-repeating core oligosaccharide (OS) and a repetitive glycan polymer called O-antigen or O-polysaccharide (O-PS). The enzymes for the biosynthesis of lipid A are well conserved among Gram-negative bacterial species. The core OS connecting lipid A with O-antigen is divided into inner and outer parts. Five core types, K-12 and R1-R4, are identified in Escherichia coli, with the common inner part composed of Kdo (ketodeoxyoctulosonic acid) and Hep (heptose) residues and the outer part made of various sugar residues. O-antigen is the most variable part used for serotyping of pathogenic Escherichia coli, where about 170 types are known. All three domains are involved in toxicity, pathogenicity, antimicrobial resistance and other activities.

Modules complete in this genome:
  KDO2-lipid A biosynthesis, Raetz pathway, LpxL-LpxM type (M00060)

Related pathways:
  Pentose phosphate pathway; Amino sugar and nucleotide sugar metabolism
